Pathway: Propanoate metabolism - Streptococcus parapneumoniae
KEGG pathway spam00640
Organism: Streptococcus parapneumoniae (Prokaryotes > Bacteria > Bacilli > Streptococcus)
Genes are placed on KEGG's reference pathway by orthology. The organism may not use every step.
Only part of this genome's gene assignments is listed here.
Class: Metabolism > Carbohydrate metabolism

[Reactions]
  Propanoyl phosphate <=> Propanoyl-CoA. Propanoyl-CoA + Orthophosphate <=> Propanoyl phosphate + CoA (R00921, EC 2.3.1.8). Catalysed by phosphate acetyltransferase: pta (SP4011_11400).
  2-Oxobutanoate <=> Propanoyl-CoA. 2-Oxobutanoate + CoA <=> Propanoyl-CoA + Formate (R06987, EC 2.3.1.54). Catalysed by formate C-acetyltransferase: pfl (SP4011_18050).
  Propanoate <=> Propanoyl phosphate. ATP + Propanoate <=> ADP + Propanoyl phosphate (R01353, EC 2.7.2.1). Catalysed by acetate kinase: ackA (SP4011_02400).
  Acetyl-CoA => Malonyl-CoA. ATP + Acetyl-CoA + HCO3- <=> ADP + Orthophosphate + Malonyl-CoA (R00742, EC 6.4.1.2). Catalysed by acetyl-CoA carboxylase carboxyl transferase subunit beta: accD (SP4011_18310); acetyl-CoA carboxylase biotin carboxyl carrier protein: accB (SP4011_18340).
  2-Hydroxybutanoic acid <=> 2-Oxobutanoate. 2-Hydroxybutanoic acid + NAD+ <=> 2-Oxobutanoate + NADH + H+ (R01000, EC 1.1.1.27). Catalysed by L-lactate dehydrogenase: ldh (SP4011_09750).
